Organism: Allium sativum
Source: MapMan bin assignment (PLAZA 5.0)

Proton:monovalent cation antiporter (31):
Asa0G05289, Asa1G04558, Asa2G01870, Asa2G02072, Asa2G02188, Asa2G05180, Asa3G01391, Asa3G02718, Asa4G02108, Asa4G02109, Asa4G03973, Asa4G06060, Asa5G00986, Asa5G00988, Asa5G00989, Asa5G02087, Asa5G02094, Asa5G02106, Asa5G05745, Asa5G05746, Asa5G05969, Asa6G02213, Asa6G04123, Asa7G02444, Asa7G02963,
Asa7G03117, Asa7G06446, Asa7G07036, Asa8G01192, Asa8G01908, Asa8G02705

Proton:potassium cation antiporter (8):
Asa0G03700, Asa3G00216, Asa4G02059, Asa4G06331, Asa4G06333, Asa7G00961, Asa7G07489, Asa8G06172

MapMan bin: Solute transport > carrier-mediated transport > CPA superfamily > CPA-2 family
Identifier: 24.2.8.2
Parent bin: Solute transport > carrier-mediated transport > CPA superfamily
Child terms with annotated genes: Solute transport > carrier-mediated transport > CPA superfamily > CPA-2 family > proton:monovalent cation antiporter (CHX) (31); Solute transport > carrier-mediated transport > CPA superfamily > CPA-2 family > proton:potassium cation antiporter (KEA) (8)
